Pathway: Ribosome biogenesis in eukaryotes - Haloferax gibbonsii
KEGG pathway hgi03008
Organism: Haloferax gibbonsii (Prokaryotes > Archaea > Methanobacteriota > Haloferax)
Genes are placed on KEGG's reference pathway by orthology. The organism may not use every step.
Only part of this genome's gene assignments is listed here.
Class: Genetic Information Processing > Translation

Ribosomes are the cellular factories responsible for making proteins. In eukaryotes, ribosome biogenesis involves the production and correct assembly of four rRNAs and about 80 ribosomal proteins. It requires hundreds of factors not present in the mature particle. In the absence of these proteins, ribosome biogenesis is stalled and cell growth is terminated even under optimal growth conditions. The primary pre-rRNA transcript is assembled into the 90S pre-ribosome, which contains both 40S and 60S assembly factors. Within this complex, the pre-rRNA is cleaved. pre-60S ribosomes are subjected to several sequential processing steps in the nucleoplasm involving numerous assembly intermediates before it is exported to the cytoplasm and matured into the 60S ribosomal subunit. The pre-40S ribosome is matured to the small ribosomal subunit in the cytoplasm by cleavage.

Genes
ABY42_05320: ribonuclease P [K03537; EC 3.1.26.5]
ABY42_12810: ribonuclease P [K03538; EC 3.1.26.5]
ABY42_05330: ribonuclease P [K03539; EC 3.1.26.5]
ABY42_00665: serine/threonine protein kinase [K07178; EC 2.7.11.1]
ABY42_02635: serine/threonine protein phosphatase [K07179; EC 2.7.11.1]
ABY42_06325: adenylate kinase [K18532; EC 2.7.4.3]
